L-kynurenine degradation in Nonomuraea mesophila

Class: Amino-acid degradation. Proteins placed by automatic annotation (unreviewed entries).

Sub-pathway: L-alanine and anthranilate from L-kynurenine
Step 1 of 1: kynureninase (EC 3.7.1.3). Genes: kynU (E1295_39640, A0A4R5EE39)
  3-hydroxy-L-kynurenine + H2O = 3-hydroxyanthranilate + L-alanine + H(+) [RHEA:25143]
  L-kynurenine + H2O = anthranilate + L-alanine + H(+) [RHEA:16813]
